Riboflavin biosynthesis in Candidatus Planktophila sulfonica

Class: Cofactor biosynthesis. Proteins placed by automatic annotation (unreviewed entries).

Sub-pathway: 2-hydroxy-3-oxobutyl phosphate from D-ribulose 5-phosphate
Step 1 of 1: 3,4-dihydroxy-2-butanone-4-phosphate synthase (EC 4.1.99.12); GTP cyclohydrolase II (EC 3.5.4.25). Genes: A1sIA56_02325 (A0A249KG60)
  D-ribulose 5-phosphate = (2S)-2-hydroxy-3-oxobutyl phosphate + formate + H(+) [RHEA:18457]
  GTP + 4 H2O = 2,5-diamino-6-hydroxy-4-(5-phosphoribosylamino)-pyrimidine + formate + 2 phosphate + 3 H(+) [RHEA:23704]

Sub-pathway: 5-amino-6-(D-ribitylamino)uracil from GTP
Step 2 of 4: diaminohydroxyphosphoribosylaminopyrimidine deaminase (EC 3.5.4.26); 5-amino-6-(5-phosphoribosylamino)uracil reductase (EC 1.1.1.193). Genes: A1sIA56_02315 (A0A249KGB2)
  2,5-diamino-6-hydroxy-4-(5-phosphoribosylamino)-pyrimidine + H2O + H(+) = 5-amino-6-(5-phospho-D-ribosylamino)uracil + NH4(+) [RHEA:21868]
  5-amino-6-(5-phospho-D-ribitylamino)uracil + NADP(+) = 5-amino-6-(5-phospho-D-ribosylamino)uracil + NADPH + H(+) [RHEA:17845]

Sub-pathway: riboflavin from 2-hydroxy-3-oxobutyl phosphate and 5-amino-6-(D-ribitylamino)uracil
Step 1 of 2: 6,7-dimethyl-8-ribityllumazine synthase (EC 2.5.1.78). Genes: ribH (A1sIA56_02330, A0A249KG24)
  (2S)-2-hydroxy-3-oxobutyl phosphate + 5-amino-6-(D-ribitylamino)uracil = 6,7-dimethyl-8-(1-D-ribityl)lumazine + phosphate + 2 H2O + H(+) [RHEA:26152]
